Nitrogen metabolism in Aspergillus bombycis

Class: Energy metabolism. Proteins placed by automatic annotation (unreviewed entries).

Member: glutamate synthase (NADH) (EC 1.4.1.14). Genes: ABOM_009400 (A0A1F7ZRC4)
  2 L-glutamate + NAD(+) = L-glutamine + 2-oxoglutarate + NADH + H(+) [RHEA:13753]
